A KEGG organism pathway
Organism: Cupriavidus nantongensis (Prokaryotes > Bacteria > Betaproteobacteria > Cupriavidus)
The steps and any description are KEGG's general ones. This genome's genes are matched to them by orthology.

Reaction sequence 1:
1) L-Glutamate => L-Glutamyl 5-phosphate. ATP + L-Glutamate <=> ADP + L-Glutamyl 5-phosphate (R00239, EC 2.7.2.11). Catalysed by glutamate 5-kinase: A2G96_20040.
2) L-Glutamyl 5-phosphate => L-Glutamate 5-semialdehyde. L-Glutamate 5-semialdehyde + Orthophosphate + NADP+ <=> L-Glutamyl 5-phosphate + NADPH + H+ (R03313, EC 1.2.1.41). Catalysed by glutamate-5-semialdehyde dehydrogenase: A2G96_19540.
3) L-Glutamate 5-semialdehyde <=> (S)-1-Pyrroline-5-carboxylate. L-Glutamate 5-semialdehyde <=> (S)-1-Pyrroline-5-carboxylate + H2O (R03314). Non-enzymatic.
4) (S)-1-Pyrroline-5-carboxylate <=> L-Proline. L-Proline + NADP+ <=> (S)-1-Pyrroline-5-carboxylate + NADPH + H+ (R01251, EC 1.5.1.2). Catalysed by pyrroline-5-carboxylate reductase: A2G96_19390.

Reaction sequence 2:
1) L-Proline => (S)-1-Pyrroline-5-carboxylate. L-Proline + Quinone <=> (S)-1-Pyrroline-5-carboxylate + Hydroquinone (R01253, EC 1.5.5.2). Catalysed by RHH-type transcriptional regulator, proline utilization regulon repressor / proline dehydrogenase / delta 1-pyrroline-5-carboxylate dehydrogenase: putA (A2G96_00575).
2) (S)-1-Pyrroline-5-carboxylate <=> L-Glutamate 5-semialdehyde. L-Glutamate 5-semialdehyde <=> (S)-1-Pyrroline-5-carboxylate + H2O (R03314). Non-enzymatic.
3) L-Glutamate 5-semialdehyde => L-Glutamate. L-Glutamate 5-semialdehyde + NADP+ + H2O <=> L-Glutamate + NADPH + H+ (R13148, EC 1.2.1.88). Catalysed by RHH-type transcriptional regulator, proline utilization regulon repressor / proline dehydrogenase / delta 1-pyrroline-5-carboxylate dehydrogenase: putA.

Reaction sequence 3 (genes listed for only part of it):
1) L-Arginine => L-Ornithine. L-Arginine + H2O <=> L-Ornithine + Urea (R00551, EC 3.5.3.1). Catalysed by arginase: A2G96_27395. Alternatively: L-Arginine + 2 H2O <=> L-Ornithine + CO2 + 2 Ammonia (R13308, EC 3.5.3.27). Catalysed by arginine dihydrolase: A2G96_04505.
2) L-Ornithine => Putrescine. Reaction R00670. No gene is listed for this step.

Reaction sequence 4 (genes listed for only part of it):
1) L-Arginine => Agmatine. L-Arginine <=> Agmatine + CO2 (R00566, EC 4.1.1.19). Catalysed by arginine decarboxylase: A2G96_18385.
2) Agmatine => Putrescine. Reaction R01157. No gene is listed for this step.
3) New starting compound: S-Adenosyl-L-methionine => S-Adenosylmethioninamine. Reaction R00178. No gene is listed for this step.
4) S-Adenosylmethioninamine + Putrescine => Spermidine. S-Adenosylmethioninamine + Putrescine <=> 5'-Methylthioadenosine + Spermidine (R01920, EC 2.5.1.16). Catalysed by spermidine synthase: A2G96_16445, A2G96_11080.

Further reactions:
- N4-Acetylaminobutanal => 4-Acetamidobutanoate. N4-Acetylaminobutanal + NAD+ + H2O <=> 4-Acetamidobutanoate + NADH + H+ (R05050, EC 1.2.1.3). Catalysed by aldehyde dehydrogenase (NAD+): A2G96_25720, A2G96_04855, A2G96_11340, A2G96_12310.
- gamma-L-Glutamylputrescine => gamma-Glutamyl-gamma-aminobutyraldehyde. gamma-L-Glutamylputrescine + H2O + Oxygen <=> gamma-Glutamyl-gamma-aminobutyraldehyde + Ammonia + Hydrogen peroxide (R07415, EC 1.4.3.-). Catalysed by gamma-glutamylputrescine oxidase: A2G96_12365.
- (S)-1-Pyrroline-5-carboxylate <=> L-Proline. L-Proline + NAD+ <=> (S)-1-Pyrroline-5-carboxylate + NADH + H+ (R01248, EC 1.5.1.2). Catalysed by pyrroline-5-carboxylate reductase: A2G96_19390.
- 4-Guanidinobutanamide => 4-Guanidinobutanoate. 4-Guanidinobutanamide + H2O <=> 4-Guanidinobutanoate + Ammonia (R03180, EC 3.5.1.4). Catalysed by amidase: A2G96_24650, A2G96_29665.
- 4-Aminobutyraldehyde => 4-Aminobutanoate. 4-Aminobutyraldehyde + NADP+ + H2O <=> 4-Aminobutanoate + NADPH + H+ (R01986, EC 1.2.1.3). Catalysed by aldehyde dehydrogenase (NAD+): A2G96_25720, A2G96_04855, A2G96_11340, A2G96_12310.
- 4-Aminobutyraldehyde => 4-Aminobutanoate. 4-Aminobutyraldehyde + NAD+ + H2O <=> 4-Aminobutanoate + NADH + H+ (R02549, EC 1.2.1.3). Catalysed by aldehyde dehydrogenase (NAD+): A2G96_25720, A2G96_04855, A2G96_11340, A2G96_12310.
- Spermidine => 4-Aminobutyraldehyde. Spermidine + Oxygen + H2O <=> 1,3-Diaminopropane + 4-Aminobutyraldehyde + Hydrogen peroxide (R01914, EC 1.5.99.6). Catalysed by spermidine dehydrogenase: A2G96_11040.
- Spermidine => 4-Aminobutyraldehyde. Spermidine + Acceptor + H2O <=> 1,3-Diaminopropane + 4-Aminobutyraldehyde + Reduced acceptor (R01915, EC 1.5.99.6). Catalysed by spermidine dehydrogenase: A2G96_11040.
- Creatinine <=> Creatine. Creatinine + H2O <=> Creatine (R01884, EC 3.5.2.10). Catalysed by creatinine amidohydrolase: A2G96_31680.
- Creatinine => N-Methylhydantoin. Creatinine + H2O <=> N-Methylhydantoin + Ammonia (R02922, EC 3.5.4.21). Catalysed by cytosine/creatinine deaminase: A2G96_25395.
- L-Glutamate 5-semialdehyde => L-Glutamate. L-Glutamate 5-semialdehyde + NAD+ + H2O <=> L-Glutamate + NADH + H+ (R00245, EC 1.2.1.88). Catalysed by RHH-type transcriptional regulator, proline utilization regulon repressor / proline dehydrogenase / delta 1-pyrroline-5-carboxylate dehydrogenase: putA.
- (S)-1-Pyrroline-5-carboxylate => L-Glutamate. (S)-1-Pyrroline-5-carboxylate + NAD+ + 2 H2O <=> L-Glutamate + NADH + H+ (R00707, EC 1.2.1.88). Catalysed by RHH-type transcriptional regulator, proline utilization regulon repressor / proline dehydrogenase / delta 1-pyrroline-5-carboxylate dehydrogenase: putA.
- L-Proline => Hydroxyproline. L-Proline + 2-Oxoglutarate + Oxygen <=> Hydroxyproline + Succinate + CO2 (R01252, EC 1.14.11.2). Catalysed by prolyl 4-hydroxylase: A2G96_20015.
- L-1-Pyrroline-3-hydroxy-5-carboxylate => Hydroxyproline. Hydroxyproline + NAD+ <=> L-1-Pyrroline-3-hydroxy-5-carboxylate + NADH + H+ (R03291, EC 1.5.1.2). Catalysed by pyrroline-5-carboxylate reductase: A2G96_19390.
- L-1-Pyrroline-3-hydroxy-5-carboxylate => Hydroxyproline. Hydroxyproline + NADP+ <=> L-1-Pyrroline-3-hydroxy-5-carboxylate + NADPH + H+ (R03293, EC 1.5.1.2). Catalysed by pyrroline-5-carboxylate reductase: A2G96_19390.
- L-4-Hydroxyglutamate semialdehyde => L-erythro-4-Hydroxyglutamate. L-erythro-4-Hydroxyglutamate + NADH + H+ <=> L-4-Hydroxyglutamate semialdehyde + NAD+ + H2O (R05051, EC 1.2.1.88). Catalysed by RHH-type transcriptional regulator, proline utilization regulon repressor / proline dehydrogenase / delta 1-pyrroline-5-carboxylate dehydrogenase: putA.
- L-erythro-4-Hydroxyglutamate => (4R)-4-Hydroxy-2-oxoglutarate. D-Aspartate + (4R)-4-Hydroxy-2-oxoglutarate <=> Oxaloacetate + L-erythro-4-Hydroxyglutamate (R05053, EC 2.6.1.21). Catalysed by D-alanine transaminase: A2G96_15845.
- L-1-Pyrroline-3-hydroxy-5-carboxylate => L-erythro-4-Hydroxyglutamate. L-1-Pyrroline-3-hydroxy-5-carboxylate + NAD+ + 2 H2O <=> L-erythro-4-Hydroxyglutamate + NADH + H+ (R04444, EC 1.2.1.88). Catalysed by RHH-type transcriptional regulator, proline utilization regulon repressor / proline dehydrogenase / delta 1-pyrroline-5-carboxylate dehydrogenase: putA.
- L-1-Pyrroline-3-hydroxy-5-carboxylate => L-erythro-4-Hydroxyglutamate. L-1-Pyrroline-3-hydroxy-5-carboxylate + NADP+ + 2 H2O <=> L-erythro-4-Hydroxyglutamate + NADPH + H+ (R04445, EC 1.2.1.88). Catalysed by RHH-type transcriptional regulator, proline utilization regulon repressor / proline dehydrogenase / delta 1-pyrroline-5-carboxylate dehydrogenase: putA.
- 1-Pyrroline-2-carboxylate => L-Proline. L-Proline + NAD+ <=> 1-Pyrroline-2-carboxylate + NADH + H+ (R01246, EC 1.5.1.1). Catalysed by 1-piperideine-2-carboxylate/1-pyrroline-2-carboxylate reductase [NAD(P)H]: A2G96_00785.
- 1-Pyrroline-2-carboxylate => L-Proline. L-Proline + NADP+ <=> 1-Pyrroline-2-carboxylate + NADPH + H+ (R01249, EC 1.5.1.1). Catalysed by 1-piperideine-2-carboxylate/1-pyrroline-2-carboxylate reductase [NAD(P)H]: A2G96_00785.
- L-Ornithine <=> L-Proline. L-Ornithine <=> L-Proline + Ammonia (R00671, EC 4.3.1.12). Catalysed by ornithine cyclodeaminase: A2G96_04510.
- Peptide => L-Proline. Peptide + H2O <=> L-Proline + Peptide (R00135, EC 3.4.11.5). Catalysed by proline iminopeptidase: A2G96_30845.

Name of this pathway: Arginine and proline metabolism - Cupriavidus nantongensis
KEGG pathway cnan00330
Class: Metabolism > Amino acid metabolism

Modules complete in this genome:
- Proline biosynthesis, glutamate => proline (M00015)
- Proline degradation, proline => glutamate (M00970)
